Glycerol degradation via glycerol kinase pathway in Panagrellus redivivus

Class: Polyol metabolism. Proteins placed by automatic annotation (unreviewed entries).

Sub-pathway: sn-glycerol 3-phosphate from glycerol
Step 1 of 1: glycerol kinase (EC 2.7.1.30). Genes: A0A7E4ZRN1
  glycerol + ATP = sn-glycerol 3-phosphate + ADP + H(+) [RHEA:21644]

Not placed at a step:
Other members. Genes: A0A7E4VGJ6, A0A7E4VUW2
